One subsystem of Path2Models BMID000000141627, a genome-scale metabolic model of Anopheles gambiae str. PEST: 8 reactions and 6 genes.
The model assigns no subsystems; reactions are grouped by the KEGG pathway of their KEGG reaction, so a group may be only a fragment of its pathway. Arrows are two-way because the pipeline did not curate directions.

1. MNXR59967_i, EC 2.4.2.26
   H(+) + UDP + D-Xylosylprotein <-> UDP-alpha-D-xylose + Protein serine  (intracellular)
   Genes: AgaP_AGAP005811

2. MNXR59976_i, EC 2.4.1.225
   UDP + MNXM9333 <-> alpha-N-Acetyl-D-glucosaminyl-(1->4)-beta-D-glucuronosyl-(1->3)-beta-D-galactosyl-(1->3)-beta-D-galactosyl-(1->4)-beta-D-xylosylproteoglycan + UDP-alpha-D-glucuronate(3-)  (intracellular)
   Genes: AgaP_AGAP000081 or AgaP_AGAP010388

3. UDP-N-acetyl-D-glucosamine:beta-D-glucuronosyl-(1->3)-beta-D-galactosyl-(1->3)-beta-D-galactosyl-(1->4)-beta-D-xylosyl-proteoglycan, EC 2.4.1.223
   H(+) + UDP + alpha-N-Acetyl-D-glucosaminyl-(1->4)-beta-D-glucuronosyl-(1->3)-beta-D-galactosyl-(1->3)-beta-D-galactosyl-(1->4)-beta-D-xylosylproteoglycan <-> UDP-N-acetyl-alpha-D-glucosamine(2-) + 3-beta-D-Glucuronosyl-3-beta-D-galactosyl-4-beta-D-galactosyl-O-beta-D-xylosylprotein  (intracellular)
   Genes: AgaP_AGAP001688

4. UDPglucuronate:3-beta-D-galactosyl-4-beta-D-galactosyl-O-beta-D-xylosylprotein D-glucuronosyltransferase, EC 2.4.1.135
   UDP + 3-beta-D-Glucuronosyl-3-beta-D-galactosyl-4-beta-D-galactosyl-O-beta-D-xylosylprotein <-> 3-beta-D-Galactosyl-4-beta-D-galactosyl-O-beta-D-xylosylprotein + UDP-alpha-D-glucuronate(3-)  (intracellular)
   Genes: AgaP_AGAP002801

5. MNXR59969_i, EC 2.4.1.134
   UDP + 3-beta-D-Galactosyl-4-beta-D-galactosyl-O-beta-D-xylosylprotein <-> UDP-alpha-D-galactose + MNXM9277  (intracellular)
   Genes: AgaP_AGAP009175

6. MNXR61388_i, EC 2.4.1.225
   UDP + MNXM97345 <-> MNXM13392 + UDP-alpha-D-glucuronate(3-)  (intracellular)
   Genes: AgaP_AGAP000081 or AgaP_AGAP010388

7. MNXR59977_i, EC 2.4.1.224
   UDP-N-acetyl-alpha-D-glucosamine(2-) + MNXM9333 <-> MNXM13392 + UDP  (intracellular)
   Genes: AgaP_AGAP001688

8. MNXR61389_i, EC 2.4.1.224
   UDP + MNXM97623 <-> UDP-N-acetyl-alpha-D-glucosamine(2-) + MNXM97345  (intracellular)
   Genes: AgaP_AGAP000081 or AgaP_AGAP010388

Subsystem: Glycosaminoglycan biosynthesis - heparan sulfate / heparin